UDP-alpha-D-glucuronate biosynthesis in Actinokineospora terrae

Class: Nucleotide-sugar biosynthesis. Proteins placed by automatic annotation (unreviewed entries).

Sub-pathway: UDP-alpha-D-glucuronate from UDP-alpha-D-glucose
Step 1 of 1: UDP-glucose 6-dehydrogenase (EC 1.1.1.22). Genes: SAMN04487818_10967 (A0A1H9VTL7)
  UDP-alpha-D-glucose + 2 NAD(+) + H2O = UDP-alpha-D-glucuronate + 2 NADH + 3 H(+) [RHEA:23596]
